UDP-N-acetyl-alpha-D-glucosamine biosynthesis in Simplicispira hankyongi

Class: Nucleotide-sugar biosynthesis. Proteins placed by automatic annotation (unreviewed entries).

Sub-pathway: UDP-N-acetyl-alpha-D-glucosamine from N-acetyl-alpha-D-glucosamine 1-phosphate
Step 1 of 1: UDP-N-acetylglucosamine diphosphorylase (EC 2.7.7.23); glucosamine-1-phosphate N-acetyltransferase (EC 2.3.1.157). Genes: glmU (D3F03_15630, A0A398C2B0)
  N-acetyl-alpha-D-glucosamine 1-phosphate + UTP + H(+) = UDP-N-acetyl-alpha-D-glucosamine + diphosphate [RHEA:13509]
  alpha-D-glucosamine 1-phosphate + acetyl-CoA = N-acetyl-alpha-D-glucosamine 1-phosphate + CoA + H(+) [RHEA:13725]
